# Pectinatus frisingensis TMW 2.2471

Carbohydrate-active enzymes of this genome, by CAZy family (locus or protein name [GenBank protein]).
Taxonomy ID: 865
Lineage: cellular organisms; Bacteria; Bacillati; Bacillota; Negativicutes; Selenomonadales; Selenomonadaceae; Pectinatus
Glycoside Hydrolases (GH) in 21 proteins; GlycosylTransferases (GT) in 39 proteins; Carbohydrate Esterases (CE) in 2 proteins; Carbohydrate-Binding Modules (CBM) in 5 proteins

GH1 (3): NXG57_00160 [XVK26122.1]; NXG57_15255 [XVK26070.1]; NXG57_14660 [XVK25957.1]
GH4 (1): NXG57_12520 [XVK25575.1]
GH18 (2): NXG57_11340 [XVK25350.1]; NXG57_07145 [XVK27411.1]
GH23 (5): NXG57_04250 [XVK26886.1]; NXG57_11080 [XVK25301.1]; NXG57_02480 [XVK26557.1]; NXG57_09295 [XVK24960.1]; NXG57_13070 [XVK25677.1]
GH25 (2): NXG57_09310 [XVK24963.1]; NXG57_00535 [XVK26192.1]
GH26 (1): NXG57_15250 [XVK26069.1]
GH130 (1): NXG57_09385 [XVK24976.1]
GH170 (1): NXG57_09880 [XVK25073.1]
GHnc (1): NXG57_03125 [XVK26674.1]
GT2 (12): NXG57_15095 [XVK26041.1]; NXG57_07155 [XVK27597.1]; NXG57_08370 [XVK24782.1]; NXG57_08340 [XVK24776.1]; NXG57_15080 [XVK26038.1]; NXG57_01205 [XVK26322.1]; NXG57_15060 [XVK27650.1]; NXG57_15090 [XVK26040.1]; NXG57_09490 [XVK24996.1]; NXG57_10440 [XVK25178.1]; NXG57_08335 [XVK24775.1]; NXG57_08395 [XVK24787.1]
GT2+GT2 (1): NXG57_08330 [XVK24774.1]
GT4 (4): NXG57_15100 [XVK26042.1]; NXG57_08410 [XVK24790.1]; NXG57_09375 [XVK24974.1]; NXG57_15330 [XVK26084.1]
GT5 (1): NXG57_10200 (GlgA) [XVK25133.1]
GT8 (5): NXG57_15195 [XVK26059.1]; NXG57_15345 [XVK26087.1]; NXG57_04090 [XVK26855.1]; NXG57_15200 [XVK26060.1]; NXG57_15350 [XVK26088.1]
GT9 (1): NXG57_15315 (WaaC) [XVK26081.1]
GT19 (1): NXG57_06445 (LpxB) [XVK27293.1]
GT26 (1): NXG57_09475 [XVK24994.1]
GT28 (3): NXG57_10125 (MurG) [XVK25119.1]; NXG57_07370 [XVK27452.1]; NXG57_13530 [XVK25760.1]
GT30 (1): NXG57_06455 (LpxK) [XVK27295.1]
GT35 (1): NXG57_10190 [XVK25131.1]
GT51 (1): NXG57_00230 [XVK26135.1]
GT83 (1): NXG57_01215 [XVK26324.1]
GT111 (1): NXG57_08415 [XVK24791.1]
GT119 (3): NXG57_00140 [XVK26118.1]; NXG57_13665 [XVK25778.1]; NXG57_03810 (RodA) [XVK26805.1]
GT121 (1): NXG57_08995 [XVK24902.1]
GTnc (1): NXG57_15155 (PseG) [XVK26052.1]
CE9 (1): NXG57_04745 (NagA) [XVK26979.1]
CE11 (1): NXG57_06425 (LpxC) (fragment) [XVK27289.1]
CBM27 (1): NXG57_15245 [XVK26068.1]
CBM27+GH26+CBM23 (1): NXG57_15240 [XVK26067.1]
CBM34+GH13+GH77 (1): NXG57_10205 (MalQ) [XVK25134.1]
CBM48+GH13 (1): NXG57_10195 (GlgB) [XVK25132.1]